Guanine degradation in Geotrichum candidum

Class: Purine metabolism. Proteins placed by automatic annotation (unreviewed entries).

Sub-pathway: xanthine from guanine
Step 1 of 1: guanine deaminase (EC 3.5.4.3). Genes: BN980_GECA06s00780g (A0A0J9X9D5)
  guanine + H2O + H(+) = xanthine + NH4(+) [RHEA:14665]
